Pathway: Lipoic acid metabolism - Alcanivorax borkumensis
KEGG pathway abo00785
Organism: Alcanivorax borkumensis (Prokaryotes > Bacteria > other Gammaproteobacteria > Alcanivorax)
Derived from the reference map by orthology, which does not show that the pathway is active here.
Class: Metabolism > Metabolism of cofactors and vitamins

Pyruvate oxidation, pyruvate => acetyl-CoA (module M00307, complete in this genome)
(1) Pyruvate + Thiamin diphosphate => 2-(alpha-Hydroxyethyl)thiamine diphosphate. Pyruvate + Thiamin diphosphate <=> 2-(alpha-Hydroxyethyl)thiamine diphosphate + CO2 (R00014, EC 1.2.4.1). Catalysed by pyruvate dehydrogenase E1 component: aceE (ABO_0622).
(2) 2-(alpha-Hydroxyethyl)thiamine diphosphate + Enzyme N6-(lipoyl)lysine <=> [Dihydrolipoyllysine-residue acetyltransferase] S-acetyldihydrolipoyllysine + Thiamin diphosphate (R03270, EC 1.2.4.1). Catalysed by pyruvate dehydrogenase E1 component: aceE.
(3) [Dihydrolipoyllysine-residue acetyltransferase] S-acetyldihydrolipoyllysine => Acetyl-CoA + Enzyme N6-(dihydrolipoyl)lysine. Acetyl-CoA + Enzyme N6-(dihydrolipoyl)lysine <=> CoA + [Dihydrolipoyllysine-residue acetyltransferase] S-acetyldihydrolipoyllysine (R02569, EC 2.3.1.12). Catalysed by pyruvate dehydrogenase E2 component (dihydrolipoyllysine-residue acetyltransferase): aceF (ABO_0623).
- Alternative to steps 1-3: Pyruvate => Acetyl-CoA. Pyruvate + CoA + NAD+ <=> Acetyl-CoA + CO2 + NADH + H+ (R00209, EC 1.2.1.104). Catalysed by pyruvate dehydrogenase E1 component: aceE; dihydrolipoyl dehydrogenase: lpdG (ABO_1494); pyruvate dehydrogenase E2 component (dihydrolipoyllysine-residue acetyltransferase): aceF.
(4) Enzyme N6-(dihydrolipoyl)lysine <=> Enzyme N6-(lipoyl)lysine. Enzyme N6-(dihydrolipoyl)lysine + NAD+ <=> Enzyme N6-(lipoyl)lysine + NADH + H+ (R07618, EC 1.8.1.4). Catalysed by dihydrolipoyl dehydrogenase: lpdG.

Lipoic acid biosynthesis, plants and bacteria, octanoyl-ACP => dihydrolipoyl-E2/H (module M00881, complete in this genome)
(1) Octanoyl-[acp] => [Lipoyl-carrier protein E2]-N6-octanoyl-L-lysine. Octanoyl-[acp] + Lipoyl-carrier protein E2 <=> [Lipoyl-carrier protein E2]-N6-octanoyl-L-lysine + Acyl-carrier protein (R12427, EC 2.3.1.181). Catalysed by lipoyl(octanoyl) transferase: lipB (ABO_1963).
(2) [Lipoyl-carrier protein E2]-N6-octanoyl-L-lysine => Enzyme N6-(dihydrolipoyl)lysine. [Lipoyl-carrier protein E2]-N6-octanoyl-L-lysine + [Fe-S] cluster scaffold protein carrying a [4Fe-4S]2+ cluster + 2 S-Adenosyl-L-methionine + 2 Reduced [2Fe-2S] ferredoxin + 8 H+ <=> Enzyme N6-(dihydrolipoyl)lysine + [Fe-S] cluster scaffold protein + 2 Hydrogen sulfide + 4 Fe2+ + 2 L-Methionine + 2 5'-Deoxyadenosine + 2 Oxidized [2Fe-2S] ferredoxin (R12423, EC 2.8.1.8). Catalysed by lipoyl synthase: lipA (ABO_1964).
(3) From the substrate of step 1: Octanoyl-[acp] => [Glycine cleavage system H]-N6-octanoyl-L-lysine. Octanoyl-[acp] + Glycine cleavage system H <=> [Glycine cleavage system H]-N6-octanoyl-L-lysine + Acyl-carrier protein (R12428, EC 2.3.1.181). Catalysed by lipoyl(octanoyl) transferase: lipB.
(4) [Glycine cleavage system H]-N6-octanoyl-L-lysine => Dihydrolipoylprotein. [Glycine cleavage system H]-N6-octanoyl-L-lysine + [Fe-S] cluster scaffold protein carrying a [4Fe-4S]2+ cluster + 2 S-Adenosyl-L-methionine + 2 Reduced [2Fe-2S] ferredoxin + 8 H+ <=> Dihydrolipoylprotein + [Fe-S] cluster scaffold protein + 2 Hydrogen sulfide + 4 Fe2+ + 2 L-Methionine + 2 5'-Deoxyadenosine + 2 Oxidized [2Fe-2S] ferredoxin (R12424, EC 2.8.1.8). Catalysed by lipoyl synthase: lipA.

Glycine cleavage system (module M00621, complete in this genome)
(1) Glycine + Lipoylprotein <=> [Protein]-S8-aminomethyldihydrolipoyllysine + CO2 (R03425, EC 1.4.4.2). Catalysed by glycine cleavage system P protein (glycine dehydrogenase) subunit 1: gcvP-2 (ABO_2592); glycine cleavage system P protein (glycine dehydrogenase) subunit 2: gcvP-1 (ABO_2591).
(2) [Protein]-S8-aminomethyldihydrolipoyllysine + Tetrahydrofolate <=> Dihydrolipoylprotein + 5,10-Methylenetetrahydrofolate + Ammonia (R04125, EC 2.1.2.10). Catalysed by glycine cleavage system T protein (aminomethyltransferase): gcvT (ABO_2594).
(3) Dihydrolipoylprotein <=> Lipoylprotein. Dihydrolipoylprotein + NAD+ <=> Lipoylprotein + NADH + H+ (R03815, EC 1.8.1.4). Catalysed by dihydrolipoyl dehydrogenase: lpdG.
(4) From the substrate of step 2: Glycine + Tetrahydrofolate => Ammonia + 5,10-Methylenetetrahydrofolate. Glycine + Tetrahydrofolate + NAD+ <=> 5,10-Methylenetetrahydrofolate + Ammonia + CO2 + NADH + H+ (R01221, EC 1.4.1.27). Catalysed by glycine cleavage system P protein (glycine dehydrogenase) subunit 1: gcvP-2; glycine cleavage system P protein (glycine dehydrogenase) subunit 2: gcvP-1; dihydrolipoyl dehydrogenase: lpdG; glycine cleavage system T protein (aminomethyltransferase): gcvT; glycine cleavage system H protein: gcvH (ABO_2593).

Further reactions
- 2-Oxoglutarate + Thiamin diphosphate => 3-Carboxy-1-hydroxypropyl-ThPP. 2-Oxoglutarate + Thiamin diphosphate <=> 3-Carboxy-1-hydroxypropyl-ThPP + CO2 (R00621, EC 1.2.4.2). Catalysed by 2-oxoglutarate dehydrogenase E1 component: sucA (ABO_1496).
- 3-Carboxy-1-hydroxypropyl-ThPP + Enzyme N6-(lipoyl)lysine <=> [Dihydrolipoyllysine-residue succinyltransferase] S-succinyldihydrolipoyllysine + Thiamin diphosphate (R03316, EC 1.2.4.2). Catalysed by 2-oxoglutarate dehydrogenase E1 component: sucA.
- [Dihydrolipoyllysine-residue succinyltransferase] S-glutaryldihydrolipoyllysine => Enzyme N6-(dihydrolipoyl)lysine + Glutaryl-CoA. Glutaryl-CoA + Enzyme N6-(dihydrolipoyl)lysine <=> CoA + [Dihydrolipoyllysine-residue succinyltransferase] S-glutaryldihydrolipoyllysine (R02571, EC 2.3.1.61). Catalysed by 2-oxoglutarate dehydrogenase E2 component (dihydrolipoamide succinyltransferase): sucB (ABO_1495).
- [Dihydrolipoyllysine-residue succinyltransferase] S-succinyldihydrolipoyllysine => Succinyl-CoA + Enzyme N6-(dihydrolipoyl)lysine. Succinyl-CoA + Enzyme N6-(dihydrolipoyl)lysine <=> CoA + [Dihydrolipoyllysine-residue succinyltransferase] S-succinyldihydrolipoyllysine (R02570, EC 2.3.1.61). Catalysed by 2-oxoglutarate dehydrogenase E2 component (dihydrolipoamide succinyltransferase): sucB.

Modules complete in this genome
- Glycine cleavage system (M00621)
- Pyruvate oxidation, pyruvate => acetyl-CoA (M00307)
- Lipoic acid biosynthesis, plants and bacteria, octanoyl-ACP => dihydrolipoyl-E2/H (M00881)
